L-cysteine biosynthesis in Trichophyton soudanense CBS 452.61

Class: Amino-acid biosynthesis. Proteins placed by automatic annotation (unreviewed entries).

Sub-pathway: L-cysteine from L-homocysteine and L-serine
Step 1 of 2: cystathionine beta-synthase (EC 4.2.1.22). Genes: H105_08126 (A0A022XGL5)
  L-homocysteine + L-serine = L,L-cystathionine + H2O [RHEA:10112]
